# RNA biosynthesis > RNA polymerase II-dependent transcription > transcription termination > R-loop removal > ribonuclease (RNH1)

Organism: Punica granatum
Source: MapMan bin assignment (PLAZA 5.0)

Genes assigned to this bin (2):
- PGR083G2406
- PGR119G1314

Identifier: 15.3.6.2.2
Parent bin: RNA biosynthesis > RNA polymerase II-dependent transcription > transcription termination > R-loop removal
